EMBL GEMs Celeribacter baekdonensis DSM 27375: Membrane Lipid Metabolism
Organism: Celeribacter baekdonensis DSM 27375
58 reactions and 38 genes.
The model file names no subsystems; reactions are grouped by the subsystem or pathway that their identifiers have in BiGG, VMH, KEGG or MetaCyc, so a group may be only a fragment of its pathway.

1. Acyl-CoA dehydrogenase (butanoyl-CoA), EC 1.3.99.3
   Butanoyl-CoA + Flavin adenine dinucleotide oxidized <-> Crotonoyl-CoA + Flavin adenine dinucleotide reduced  (cytosol)
   Genes: BLT54_RS12315 or BLT54_RS12685 or BLT54_RS20560

2. 3-hydroxyacyl-CoA dehydratase (3-hydroxybutanoyl-CoA), EC 4.2.1.55
   (S)-3-Hydroxybutanoyl-CoA <-> Crotonoyl-CoA + H2O  (cytosol)
   Genes: BLT54_RS19480 or BLT54_RS03980 or BLT54_RS04680 or BLT54_RS09170 or BLT54_RS10005 or BLT54_RS14550

3. Acyl-CoA dehydrogenase (hexanoyl-CoA), EC 1.3.99.3
   Flavin adenine dinucleotide oxidized + Hexanoyl-CoA (n-C6:0CoA) <-> Flavin adenine dinucleotide reduced + Trans-Hex-2-enoyl-CoA  (cytosol)
   Genes: BLT54_RS12315 or BLT54_RS12685 or BLT54_RS20560

4. 3-hydroxyacyl-CoA dehydratase (3-hydroxyhexanoyl-CoA), EC 4.2.1.74
   (S)-3-Hydroxyhexanoyl-CoA <-> H2O + Trans-Hex-2-enoyl-CoA  (cytosol)
   Genes: BLT54_RS19480 or BLT54_RS03980 or BLT54_RS04680 or BLT54_RS09170 or BLT54_RS10005 or BLT54_RS14550

5. Acyl-CoA dehydrogenase (octanoyl-CoA), EC 1.3.99.3
   Flavin adenine dinucleotide oxidized + Octanoyl-CoA (n-C8:0CoA) <-> Flavin adenine dinucleotide reduced + Trans-Oct-2-enoyl-CoA  (cytosol)
   Genes: BLT54_RS12315 or BLT54_RS12685 or BLT54_RS20560

6. 3-hydroxyacyl-CoA dehydratase (3-hydroxyoctanoyl-CoA), EC 4.2.1.74
   (S)-3-Hydroxyoctanoyl-CoA <-> H2O + Trans-Oct-2-enoyl-CoA  (cytosol)
   Genes: BLT54_RS19480 or BLT54_RS03980 or BLT54_RS04680 or BLT54_RS09170 or BLT54_RS10005 or BLT54_RS14550

7. Acyl-CoA dehydrogenase (dodecanoyl-CoA), EC 1.3.99.3
   Dodecanoyl-CoA (n-C12:0CoA) + Flavin adenine dinucleotide oxidized -> Trans-Dodec-2-enoyl-CoA + Flavin adenine dinucleotide reduced  (cytosol)
   Genes: BLT54_RS12315 or BLT54_RS12685 or BLT54_RS20560

8. 3-hydroxyacyl-CoA dehydratase (3-hydroxydodecanoyl-CoA), EC 4.2.1.74
   (S)-3-Hydroxydodecanoyl-CoA <-> Trans-Dodec-2-enoyl-CoA + H2O  (cytosol)
   Genes: BLT54_RS19480 or BLT54_RS03980 or BLT54_RS04680 or BLT54_RS09170 or BLT54_RS10005 or BLT54_RS14550

9. Acyl-CoA dehydrogenase (tetradecanoyl-CoA), EC 1.3.99.3
   Flavin adenine dinucleotide oxidized + Tetradecanoyl-CoA (n-C14:0CoA) <-> Flavin adenine dinucleotide reduced + Trans-Tetradec-2-enoyl-CoA  (cytosol)
   Genes: BLT54_RS12315 or BLT54_RS12685 or BLT54_RS20560

10. 3-cis-2-trans-enoyl-CoA isomerase, EC 5.3.3.8
   Tetradecenoyl-CoA (n-C14:1CoA) <-> Trans-Tetradec-2-enoyl-CoA  (cytosol)
   Genes: BLT54_RS19480 or BLT54_RS03980 or BLT54_RS04680 or BLT54_RS21935

11. 3-hydroxyacyl-CoA dehydratase (3-hydroxytetradecanoyl-CoA), EC 4.2.1.74
   (S)-3-Hydroxytetradecanoyl-CoA <-> H2O + Trans-Tetradec-2-enoyl-CoA  (cytosol)
   Genes: BLT54_RS19480 or BLT54_RS03980 or BLT54_RS04680 or BLT54_RS09170 or BLT54_RS10005 or BLT54_RS14550

12. Acyl-CoA dehydrogenase (octadecanoyl-CoA)
   Flavin adenine dinucleotide oxidized + Stearoyl-CoA (n-C18:0CoA) <-> Flavin adenine dinucleotide reduced + Trans-Octadec-2-enoyl-CoA  (cytosol)
   Genes: BLT54_RS12315 or BLT54_RS12685 or BLT54_RS20560

13. 3-cis-2-trans-enoyl-CoA isomerase, EC 5.3.3.8
   Octadecenoyl-CoA (n-C18:1CoA) <-> Trans-Octadec-2-enoyl-CoA  (cytosol)
   Genes: BLT54_RS19480 or BLT54_RS03980 or BLT54_RS04680 or BLT54_RS21935

14. 3-hydroxyacyl-CoA dehydratase (3-hydroxyoctadecanoyl-CoA), EC 4.2.1.134
   (S)-3-Hydroxyoctadecanoyl-CoA <-> H2O + Trans-Octadec-2-enoyl-CoA  (cytosol)
   Genes: BLT54_RS19480 or BLT54_RS03980 or BLT54_RS04680 or BLT54_RS14550

15. 3-cis-2-trans-enoyl-CoA isomerase, EC 5.3.3.8
   Hexadecenoyl-CoA (n-C16:1CoA) <-> Trans-Hexadec-2-enoyl-CoA  (cytosol)
   Genes: BLT54_RS19480 or BLT54_RS03980 or BLT54_RS04680 or BLT54_RS21935

16. Acyl-CoA dehydrogenase (hexadecanoyl-CoA), EC 1.3.99.3
   Flavin adenine dinucleotide oxidized + Palmitoyl-CoA (n-C16:0CoA) <-> Flavin adenine dinucleotide reduced + Trans-Hexadec-2-enoyl-CoA  (cytosol)
   Genes: BLT54_RS12315 or BLT54_RS12685 or BLT54_RS20560

17. 3-hydroxyacyl-CoA dehydratase (3-hydroxyhexadecanoyl-CoA), EC 4.2.1.74
   (S)-3-Hydroxyhexadecanoyl-CoA <-> H2O + Trans-Hexadec-2-enoyl-CoA  (cytosol)
   Genes: BLT54_RS19480 or BLT54_RS03980 or BLT54_RS04680 or BLT54_RS09170 or BLT54_RS10005 or BLT54_RS14550

18. Acetyl-CoA C-acetyltransferase, EC 2.3.1.9
   2 Acetyl-CoA <-> Acetoacetyl-CoA + Coenzyme A  (cytosol)
   Genes: pcaF or BLT54_RS10680 or BLT54_RS11065 or BLT54_RS12700 or BLT54_RS14185 or BLT54_RS16105

19. 3-hydroxyacyl-CoA dehydrogenase (acetoacetyl-CoA), EC 1.1.1.35
   Acetoacetyl-CoA + H+ + Nicotinamide adenine dinucleotide - reduced <-> (S)-3-Hydroxybutanoyl-CoA + Nicotinamide adenine dinucleotide  (cytosol)
   Genes: BLT54_RS12370 or BLT54_RS14550 or BLT54_RS19110

20. 3-hydroxyacyl-CoA dehydrogenase (acetoacetyl-CoA), EC 1.1.1.35
   (S)-3-Hydroxybutanoyl-CoA + Nicotinamide adenine dinucleotide -> Acetoacetyl-CoA + H+ + Nicotinamide adenine dinucleotide - reduced  (cytosol)
   Genes: BLT54_RS03985 or BLT54_RS09170 or BLT54_RS14550 or BLT54_RS21935

21. Acetyl-CoA C-acyltransferase (butanoyl-CoA) (r), EC 2.3.1.9
   Acetyl-CoA + Butanoyl-CoA <-> 3-Oxohexanoyl-CoA + Coenzyme A  (cytosol)
   Genes: BLT54_RS10680 or BLT54_RS12700 or BLT54_RS14185

22. 3-hydroxyacyl-CoA dehydrogenase (3-oxohexanoyl-CoA), EC 1.1.1.35
   3-Oxohexanoyl-CoA + H+ + Nicotinamide adenine dinucleotide - reduced <-> (S)-3-Hydroxyhexanoyl-CoA + Nicotinamide adenine dinucleotide  (cytosol)
   Genes: BLT54_RS12370 or BLT54_RS14550 or BLT54_RS19110

23. 3-hydroxyacyl-CoA dehydrogenase (3-oxohexanoyl-CoA), EC 1.1.1.35
   (S)-3-Hydroxyhexanoyl-CoA + Nicotinamide adenine dinucleotide -> 3-Oxohexanoyl-CoA + H+ + Nicotinamide adenine dinucleotide - reduced  (cytosol)
   Genes: BLT54_RS03985 or BLT54_RS09170 or BLT54_RS14550 or BLT54_RS21935

24. Acetyl-CoA C-acyltransferase (hexanoyl-CoA) (r), EC 2.3.1.9
   Acetyl-CoA + Hexanoyl-CoA (n-C6:0CoA) <-> 3-Oxooctanoyl-CoA + Coenzyme A  (cytosol)
   Genes: BLT54_RS12700 or BLT54_RS14185

25. 3-hydroxyacyl-CoA dehydrogenase (3-oxooctanoyl-CoA), EC 1.1.1.35
   3-Oxooctanoyl-CoA + H+ + Nicotinamide adenine dinucleotide - reduced <-> (S)-3-Hydroxyoctanoyl-CoA + Nicotinamide adenine dinucleotide  (cytosol)
   Genes: BLT54_RS12370 or BLT54_RS14550 or BLT54_RS19110

26. 3-hydroxyacyl-CoA dehydrogenase (3-oxooctanoyl-CoA), EC 1.1.1.35
   (S)-3-Hydroxyoctanoyl-CoA + Nicotinamide adenine dinucleotide -> 3-Oxooctanoyl-CoA + H+ + Nicotinamide adenine dinucleotide - reduced  (cytosol)
   Genes: BLT54_RS03985 or BLT54_RS09170 or BLT54_RS14550 or BLT54_RS21935

27. Acetyl-CoA C-acyltransferase (octanoyl-CoA) (r), EC 2.3.1.9
   Acetyl-CoA + Octanoyl-CoA (n-C8:0CoA) <-> 3-Oxodecanoyl-CoA + Coenzyme A  (cytosol)
   Genes: BLT54_RS12700 or BLT54_RS14185

28. 3-hydroxyacyl-CoA dehydrogenase (3-oxodecanoyl-CoA), EC 1.1.1.35
   3-Oxodecanoyl-CoA + H+ + Nicotinamide adenine dinucleotide - reduced <-> (S)-3-Hydroxydecanoyl-CoA + Nicotinamide adenine dinucleotide  (cytosol)
   Genes: BLT54_RS12370 or BLT54_RS14550 or BLT54_RS19110

29. 3-hydroxyacyl-CoA dehydratase (3-hydroxydecanoyl-CoA), EC 4.2.1.74
   (S)-3-Hydroxydecanoyl-CoA <-> Trans-Dec-2-enoyl-CoA + H2O  (cytosol)
   Genes: BLT54_RS19480 or BLT54_RS03980 or BLT54_RS04680 or BLT54_RS09170 or BLT54_RS10005 or BLT54_RS14550

30. Acyl-CoA dehydrogenase (decanoyl-CoA), EC 1.3.99.3
   Decanoyl-CoA (n-C10:0CoA) + Flavin adenine dinucleotide oxidized <-> Trans-Dec-2-enoyl-CoA + Flavin adenine dinucleotide reduced  (cytosol)
   Genes: BLT54_RS12315 or BLT54_RS12685 or BLT54_RS20560

31. 3-hydroxyacyl-CoA dehydrogenase (3-oxodecanoyl-CoA), EC 1.1.1.35
   (S)-3-Hydroxydecanoyl-CoA + Nicotinamide adenine dinucleotide -> 3-Oxodecanoyl-CoA + H+ + Nicotinamide adenine dinucleotide - reduced  (cytosol)
   Genes: BLT54_RS03985 or BLT54_RS09170 or BLT54_RS14550 or BLT54_RS21935

32. Acetyl-CoA C-acyltransferase (decanoyl-CoA) (r), EC 2.3.1.9
   3-Oxododecanoyl-CoA + Coenzyme A -> Acetyl-CoA + Decanoyl-CoA (n-C10:0CoA)  (cytosol)
   Genes: BLT54_RS12700 or BLT54_RS14185

33. Acetyl-CoA C-acyltransferase (dodecanoyl-CoA) (r), EC 2.3.1.9
   Acetyl-CoA + Dodecanoyl-CoA (n-C12:0CoA) <-> 3-Oxotetradecanoyl-CoA + Coenzyme A  (cytosol)
   Genes: BLT54_RS12700 or BLT54_RS14185

34. 3-hydroxyacyl-CoA dehydrogenase (3-oxotetradecanoyl-CoA), EC 1.1.1.35
   3-Oxotetradecanoyl-CoA + H+ + Nicotinamide adenine dinucleotide - reduced <-> (S)-3-Hydroxytetradecanoyl-CoA + Nicotinamide adenine dinucleotide  (cytosol)
   Genes: BLT54_RS12370 or BLT54_RS14550 or BLT54_RS19110

35. 3-hydroxyacyl-CoA dehydrogenase (3-oxotetradecanoyl-CoA), EC 1.1.1.35
   (S)-3-Hydroxytetradecanoyl-CoA + Nicotinamide adenine dinucleotide -> 3-Oxotetradecanoyl-CoA + H+ + Nicotinamide adenine dinucleotide - reduced  (cytosol)
   Genes: BLT54_RS03985 or BLT54_RS09170 or BLT54_RS14550 or BLT54_RS21935

36. Acetyl-CoA C-acyltransferase (tetradecanoyl-CoA) (r), EC 2.3.1.9
   Acetyl-CoA + Tetradecanoyl-CoA (n-C14:0CoA) <-> 3-Oxohexadecanoyl-CoA + Coenzyme A  (cytosol)
   Genes: BLT54_RS12700 or BLT54_RS14185

37. 3-hydroxyacyl-CoA dehydrogenase (3-oxohexadecanoyl-CoA), EC 1.1.1.35
   3-Oxohexadecanoyl-CoA + H+ + Nicotinamide adenine dinucleotide - reduced <-> (S)-3-Hydroxyhexadecanoyl-CoA + Nicotinamide adenine dinucleotide  (cytosol)
   Genes: BLT54_RS12370 or BLT54_RS14550 or BLT54_RS19110

38. 3-hydroxyacyl-CoA dehydrogenase (3-oxohexadecanoyl-CoA), EC 1.1.1.35
   (S)-3-Hydroxyhexadecanoyl-CoA + Nicotinamide adenine dinucleotide -> 3-Oxohexadecanoyl-CoA + H+ + Nicotinamide adenine dinucleotide - reduced  (cytosol)
   Genes: BLT54_RS03985 or BLT54_RS09170 or BLT54_RS14550 or BLT54_RS21935

39. Acetyl-CoA acyltransferase (hexadecanoyl-CoA), (r)
   3-Oxooctadecanoyl-CoA + Coenzyme A <-> Acetyl-CoA + Palmitoyl-CoA (n-C16:0CoA)  (cytosol)
   Genes: BLT54_RS12700

40. Acetyl-CoA carboxylase, EC 6.4.1.2
   Acetyl-CoA + ATP + Bicarbonate -> ADP + H+ + Malonyl-CoA + Phosphate  (cytosol)
   Genes: accC and accB and BLT54_RS10620 and accD

41. Malonyl-CoA-ACP transacylase, EC 2.3.1.86
   Acyl carrier protein + Malonyl-CoA <-> Coenzyme A + Malonyl-[acyl-carrier protein]  (cytosol)
   Genes: fabD or (BLT54_RS01990 and fabD)

42. Fatty acid biosynthesis (n-C12:0)
   Acetoacetyl-ACP + 14 H+ + 4 Malonyl-[acyl-carrier protein] + 10 Nicotinamide adenine dinucleotide phosphate - reduced -> 4 Acyl carrier protein + 4 CO2 + Dodecanoyl-ACP (n-C12:0ACP) + 5 H2O + 10 Nicotinamide adenine dinucleotide phosphate  (cytosol)
   Genes: (fabZ and fabF and fabG and fabI) or (fabZ and fabG and fabB and fabI) or (fabF and fabG and fabA and fabI) or (fabG and fabB and fabA and fabI)

43. Acetyl-CoA ACP transacylase, EC 2.3.1.86
   Acyl carrier protein + Acetyl-CoA <-> Acetyl-ACP + Coenzyme A  (cytosol)
   Genes: fabF or fabB or BLT54_RS18510 or (BLT54_RS01990 and BLT54_RS18510) or (BLT54_RS01990 and BLT54_RS21090)

44. Beta-ketoacyl-ACP synthase, EC 2.3.1.86
   Acetyl-ACP + H+ + Malonyl-[acyl-carrier protein] -> Acyl carrier protein + Acetoacetyl-ACP + CO2  (cytosol)
   Genes: BLT54_RS00875 or fabF or fabB or BLT54_RS18510 or (BLT54_RS00875 and BLT54_RS18510)

45. Fatty acid biosynthesis (n-C14:0)
   Acetoacetyl-ACP + 17 H+ + 5 Malonyl-[acyl-carrier protein] + 12 Nicotinamide adenine dinucleotide phosphate - reduced -> 5 Acyl carrier protein + 5 CO2 + 6 H2O + Myristoyl-ACP (n-C14:0ACP) + 12 Nicotinamide adenine dinucleotide phosphate  (cytosol)
   Genes: (fabZ and fabF and fabG and fabI) or (fabZ and fabG and fabB and fabI) or (fabF and fabG and fabA and fabI) or (fabG and fabB and fabA and fabI)

46. Fatty acid biosynthesis (n-C14:1)
   Acetoacetyl-ACP + 16 H+ + 5 Malonyl-[acyl-carrier protein] + 11 Nicotinamide adenine dinucleotide phosphate - reduced -> 5 Acyl carrier protein + 5 CO2 + 6 H2O + 11 Nicotinamide adenine dinucleotide phosphate + Cis-tetradec-7-enoyl-[acyl-carrier protein] (n-C14:1)  (cytosol)
   Genes: fabZ and fabG and fabB and fabA and fabI

47. Fatty acid biosynthesis (n-C16:0)
   Acetoacetyl-ACP + 20 H+ + 6 Malonyl-[acyl-carrier protein] + 14 Nicotinamide adenine dinucleotide phosphate - reduced -> 6 Acyl carrier protein + 6 CO2 + 7 H2O + 14 Nicotinamide adenine dinucleotide phosphate + Palmitoyl-ACP (n-C16:0ACP)  (cytosol)
   Genes: (fabZ and fabF and fabG and fabI) or (fabZ and fabG and fabB and fabI) or (fabF and fabG and fabA and fabI) or (fabG and fabB and fabA and fabI)

48. Fatty acid biosynthesis (n-C16:1)
   Acetoacetyl-ACP + 19 H+ + 6 Malonyl-[acyl-carrier protein] + 13 Nicotinamide adenine dinucleotide phosphate - reduced -> 6 Acyl carrier protein + 6 CO2 + 7 H2O + Cis-hexadec-9-enoyl-[acyl-carrier protein] (n-C16:1) + 13 Nicotinamide adenine dinucleotide phosphate  (cytosol)
   Genes: fabZ and fabG and fabB and fabA and fabI

49. Fatty acid biosynthesis (n-C18:1)
   Acetoacetyl-ACP + 22 H+ + 7 Malonyl-[acyl-carrier protein] + 15 Nicotinamide adenine dinucleotide phosphate - reduced -> 7 Acyl carrier protein + 7 CO2 + 8 H2O + 15 Nicotinamide adenine dinucleotide phosphate + Cis-octadec-11-enoyl-[acyl-carrier protein] (n-C18:1)  (cytosol)
   Genes: fabZ and fabF and fabG and fabB and fabA and fabI

50. 3-hydroxy-myristoyl-ACP synthesis
   Dodecanoyl-ACP (n-C12:0ACP) + 2 H+ + Malonyl-[acyl-carrier protein] + Nicotinamide adenine dinucleotide phosphate - reduced -> (R)-3-Hydroxytetradecanoyl-[acyl-carrier protein] + Acyl carrier protein + CO2 + Nicotinamide adenine dinucleotide phosphate  (cytosol)
   Genes: (fabF and fabG) or (fabG and fabB) or (BLT54_RS00875 and phbB and BLT54_RS18510) or (BLT54_RS00875 and BLT54_RS10925 and BLT54_RS18510) or (BLT54_RS00875 and BLT54_RS18510 and WP_083351830.1)

51. Beta-ketoacyl-ACP synthase (2), EC 2.3.1.180
   Acetyl-CoA + H+ + Malonyl-[acyl-carrier protein] -> Acetoacetyl-ACP + CO2 + Coenzyme A  (cytosol)
   Genes: fabF or BLT54_RS18510 or BLT54_RS21090 or (BLT54_RS00875 and BLT54_RS18510)

52. Malonyl-ACP decarboxylase, EC 4.1.1.87
   H+ + Malonyl-[acyl-carrier protein] -> Acetyl-ACP + CO2  (cytosol)
   Genes: BLT54_RS00875 or fabF or fabB or BLT54_RS18510

53. CDP-Diacylglycerol pyrophostatase (Ecoli)
   H2O + 0.02 CDPdiacylglycerol (E coli) -> CMP + 2 H+ + 0.02 Phosphatidate (E.coli)  (cytosol)

54. CDP-Diacylglycerol synthetase (Ecoli)
   CTP + H+ + 0.02 Phosphatidate (E.coli) <-> Diphosphate + 0.02 CDPdiacylglycerol (E coli)  (cytosol)
   Genes: WP_083351627.1

55. 3-hydroxyacyl-CoA dehydrogenase (3-oxododecanoyl-CoA), EC 1.1.1.35
   3-Oxododecanoyl-CoA + H+ + Nicotinamide adenine dinucleotide - reduced <-> (S)-3-Hydroxydodecanoyl-CoA + Nicotinamide adenine dinucleotide  (cytosol)
   Genes: BLT54_RS12370 or BLT54_RS14550 or BLT54_RS19110

56. 3-hydroxyacyl-CoA dehydrogenase (3-oxododecanoyl-CoA), EC 1.1.1.35
   (S)-3-Hydroxydodecanoyl-CoA + Nicotinamide adenine dinucleotide -> 3-Oxododecanoyl-CoA + H+ + Nicotinamide adenine dinucleotide - reduced  (cytosol)
   Genes: BLT54_RS03985 or BLT54_RS09170 or BLT54_RS14550 or BLT54_RS21935

57. 3-hydroxyacyl-CoA dehydrogenase (3-oxooctadecanoyl-CoA), peroxisomal, EC 1.1.1.35
   3-Oxooctadecanoyl-CoA + H+ + Nicotinamide adenine dinucleotide - reduced <-> (S)-3-Hydroxyoctadecanoyl-CoA + Nicotinamide adenine dinucleotide  (cytosol)
   Genes: BLT54_RS12370 or BLT54_RS14550 or BLT54_RS19110

58. 3-hydroxyacyl-CoA dehydrogenase (3-oxooctadecanoyl-CoA), EC 1.1.1.35
   (S)-3-Hydroxyoctadecanoyl-CoA + Nicotinamide adenine dinucleotide -> 3-Oxooctadecanoyl-CoA + H+ + Nicotinamide adenine dinucleotide - reduced  (cytosol)
   Genes: BLT54_RS14550 or BLT54_RS21935

Genes: pcaF, BLT54_RS10680, BLT54_RS11065, BLT54_RS12700, BLT54_RS14185, BLT54_RS16105, accC, accB, BLT54_RS10620, accD, BLT54_RS12315, BLT54_RS12685, BLT54_RS20560, fabF, fabB, BLT54_RS18510, BLT54_RS01990, BLT54_RS21090, fabZ, fabG, fabI, fabA, BLT54_RS19480, BLT54_RS03980, BLT54_RS04680, BLT54_RS21935, WP_083351627.1, BLT54_RS09170, BLT54_RS10005, BLT54_RS14550, BLT54_RS12370, BLT54_RS19110, BLT54_RS03985, BLT54_RS00875, phbB, BLT54_RS10925, WP_083351830.1, fabD